Organism: Marchantia polymorpha
Source: MapMan bin assignment (PLAZA 5.0)

Phosphatidylinositol 3-kinase component VPS34/PI3K (1):
Mapoly0003s0185

Regulatory component VPS30/ATG6 (1):
Mapoly0091s0016

Auxiliary ATG6-stability component TRAF1 (1):
Mapoly0151s0018

Regulatory kinase component VPS15 (1):
Mapoly0002s0158

Complex-I component ATG14 (1):
Mapoly0103s0077

Complex-II component VPS38/UVRAG (1):
Mapoly0173s0024

MapMan bin: Protein homeostasis > autophagy > nucleation complexes
Identifier: 19.3.2
Parent bin: Protein homeostasis > autophagy
Child terms with annotated genes: Protein homeostasis > autophagy > nucleation complexes > phosphatidylinositol 3-kinase component VPS34/PI3K (1); Protein homeostasis > autophagy > nucleation complexes > regulatory component VPS30/ATG6 (1); Protein homeostasis > autophagy > nucleation complexes > auxiliary ATG6-stability component TRAF1 (1); Protein homeostasis > autophagy > nucleation complexes > regulatory kinase component VPS15 (1); Protein homeostasis > autophagy > nucleation complexes > complex-I component ATG14 (1); Protein homeostasis > autophagy > nucleation complexes > complex-II component VPS38/UVRAG (1)
